Campylobacter jejuni CJ677CC540

Carbohydrate-active enzymes of this genome, by CAZy family (locus or protein name [GenBank protein]).
Taxonomy ID: 197
Lineage: cellular organisms; Bacteria; Pseudomonadati; Campylobacterota; Epsilonproteobacteria; Campylobacterales; Campylobacteraceae; Campylobacter
Glycoside Hydrolases (GH) in 3 proteins; GlycosylTransferases (GT) in 24 proteins; Carbohydrate Esterases (CE) in 1 proteins; Carbohydrate-Binding Modules (CBM) in 2 proteins

GH23 (1): RC46_03660 [ALW29450.1]
GH23+CBM50 (1): RC46_02430 [ALW28341.1]
GHnc (1): RC46_06975 [ALW29162.1]
GT2 (5): RC46_06555 [ALW29084.1]; RC46_05125 [ALW28821.1]; RC46_05090 [ALW28814.1]; RC46_05160 [ALW28826.1]; RC46_05195 [ALW28833.1]
GT2+CBM47 (1): RC46_06545 [ALW29082.1]
GT4 (3): RC46_05095 [ALW28815.1]; RC46_05075 [ALW28811.1]; RC46_05085 [ALW28813.1]
GT9 (2): RC46_05115 [ALW28819.1]; RC46_05200 [ALW28834.1]
GT19 (1): RC46_01110 [ALW28086.1]
GT25 (1): RC46_05180 [ALW28830.1]
GT28 (1): RC46_04660 [ALW28732.1]
GT30 (1): RC46_02645 [ALW28378.1]
GT51 (1): RC46_01810 [ALW28222.1]
GT66 (1): RC46_05080 [ALW28812.1]
GT82 (1): RC46_05175 [ALW28829.1]
GT107+GT107 (1): RC46_06380 [ALW29057.1]
GT119 (2): RC46_05865 [ALW28962.1]; RC46_04655 [ALW28731.1]
GTnc (3): RC46_06560 [ALW29085.1]; RC46_05975 [ALW28982.1]; RC46_05185 [ALW28831.1]
CE11 (1): RC46_00055 [ALW27899.1]